Inorganic Ion Transport and Metabolism in Sulfurospirillum cavolei UCH003
Subsystem of EMBL GEMs Sulfurospirillum cavolei UCH003, a genome-scale metabolic model of Sulfurospirillum cavolei UCH003. It holds 29 reactions and 21 genes.
The model file names no subsystems; reactions are grouped by the subsystem or pathway that their identifiers have in BiGG, VMH, KEGG or MetaCyc, so a group may be only a fragment of its pathway.

1. Chloride transport out via proton antiport (2:1) (periplasm)
   H+ [cytosol] + 2 Chloride [periplasm] → 2 Chloride [cytosol] + H+ [periplasm]

2. Copper transport in via permease (no H+)
   Cu2+ [periplasm] → Cu2+ [cytosol]
   Genes: WP_060826013.1

3. Fe-enterobactin transport via ABC system (periplasm), EC 3.6.3.34
   ATP [cytosol] + H2O [cytosol] + Fe-enterobactin [periplasm] → ADP [cytosol] + Fe-enterobactin [cytosol] + H+ [cytosol] + Phosphate [cytosol]

4. Fe-enterobactin reduction (Fe(III)-unloading)
   FADH2 + 2 Fe-enterobactin → 2 Enterochelin + FAD + 2 Fe2+ + 2 H+  (cytosol)

5. Iron (Fe+2) transport out via proton antiport (periplasm)
   Fe2+ [cytosol] + H+ [periplasm] → H+ [cytosol] + Fe2+ [periplasm]
   Genes: WP_060825573.1

6. Iron (II) transport via ABC system (periplasm)
   ATP [cytosol] + H2O [cytosol] + Fe2+ [periplasm] → ADP [cytosol] + Fe2+ [cytosol] + H+ [cytosol] + Phosphate [cytosol]
   Genes: WP_039672276.1

7. Iron (+2) transport in via permease (no H+)
   Fe2+ [periplasm] → Fe2+ [cytosol]
   Genes: WP_060826013.1

8. Enterochelin transport (secretion periplasm)
   Enterochelin [periplasm] + H+ [periplasm] → H+ [cytosol] + Enterochelin [extracellular space]
   Genes: WP_060825429.1 or WP_060826914.1

9. Mercury (Hg+2) transport out via proton antiport (periplasm)
   Hg2+ [cytosol] + H+ [periplasm] → H+ [cytosol] + Hg2+ [periplasm]
   Genes: WP_060825573.1

10. Nitrious oxide transport (diffusion)
   Nitrous oxide [periplasm] ⇌ Nitrous oxide [cytosol]
   Genes: none (spontaneous)

11. Sodium proton antiporter (H:NA is 2) (periplasm)
   Sodium [cytosol] + 2 H+ [periplasm] → 2 H+ [cytosol] + Sodium [periplasm]
   Genes: WP_060825727.1

12. Sodium transport out via proton antiport (cytoplasm to periplasm)
   Sodium [cytosol] + H+ [periplasm] → H+ [cytosol] + Sodium [periplasm]
   Genes: WP_060824929.1

13. Ammonia reversible transport (periplasm)
   Ammonium [periplasm] ⇌ Ammonium [cytosol]
   Genes: WP_039672933.1 (can also be spontaneous)

14. Nickle (Ni+2) transport out via proton antiport (periplasm)
   Nickel [cytosol] + H+ [periplasm] → H+ [cytosol] + Nickel [periplasm]
   Genes: WP_060825573.1

15. Phosphate reversible transport via symport (periplasm)
   H+ [periplasm] + Phosphate [periplasm] ⇌ H+ [cytosol] + Phosphate [cytosol]
   Genes: WP_060825887.1

16. Phosphate transport via ABC system (uptake, periplasm), EC 3.6.3.27
   ATP [cytosol] + H2O [cytosol] + Phosphate [periplasm] → ADP [cytosol] + H+ [cytosol] + 2 Phosphate [cytosol]
   Genes: WP_039673348.1 and WP_039673350.1 and WP_060825330.1 and WP_060826914.1

17. Sulfate transport in via proton symport (periplasm to cytoplasm)
   H+ [periplasm] + Sulfate [periplasm] → H+ [cytosol] + Sulfate [cytosol]

18. Cadmium (Cd+2) transport out via proton antiport (periplasm)
   Cadmium [cytosol] + H+ [periplasm] → H+ [cytosol] + Cadmium [periplasm]
   Genes: WP_060825573.1

19. Cadmium (+2) transport in via permease (no H+)
   Cadmium [periplasm] → Cadmium [cytosol]
   Genes: WP_060826013.1

20. Cobalt (Co+2) transport out via proton antiport (periplasm)
   Co2+ [cytosol] + H+ [periplasm] → H+ [cytosol] + Co2+ [periplasm]
   Genes: WP_060825573.1

21. Cobalt transport in via permease (no H+)
   Co2+ [periplasm] → Co2+ [cytosol]
   Genes: WP_060826013.1

22. Potassium transport in via proton symport (periplasm)
   H+ [periplasm] + Potassium [periplasm] → H+ [cytosol] + Potassium [cytosol]
   Genes: WP_060825470.1 or WP_060825683.1

23. Potassium transport out via proton antiport (periplasm)
   Potassium [cytosol] + H+ [periplasm] → H+ [cytosol] + Potassium [periplasm]
   Genes: WP_039674505.1 or WP_060824929.1 or WP_060825090.1 or WP_060825732.1

24. Manganese (Mn+2) transport out via proton antiport (periplasm)
   Mn2+ [cytosol] + H+ [periplasm] → H+ [cytosol] + Mn2+ [periplasm]
   Genes: WP_060825573.1

25. Manganese transport in via permease (no H+)
   Mn2+ [periplasm] → Mn2+ [cytosol]
   Genes: WP_060826013.1

26. Zinc (Zn+2) ABC transporter, efflux (periplasm), EC 3.6.3.5
   ATP [cytosol] + H2O [cytosol] + Zinc [cytosol] → ADP [cytosol] + H+ [cytosol] + Phosphate [cytosol] + Zinc [periplasm]
   Genes: WP_060826257.1

27. Zinc transport in via permease (no H+)
   Zinc [periplasm] → Zinc [cytosol]
   Genes: WP_060826013.1

28. Zinc (Zn+2) transport out via proton antiport (periplasm)
   Zinc [cytosol] + H+ [periplasm] → H+ [cytosol] + Zinc [periplasm]
   Genes: WP_060825573.1

29. Zinc (Zn+2) transport via ABC system (periplasm), EC 3.6.3.5
   ATP [cytosol] + H2O [cytosol] + Zinc [periplasm] → ADP [cytosol] + H+ [cytosol] + Phosphate [cytosol] + Zinc [cytosol]
   Genes: WP_039671887.1 and WP_060826824.1 and WP_060826825.1